Glycolysis / Gluconeogenesis in Paenibacillus pinihumi DSM 23905 JCM 16419
Subsystem of EMBL GEMs Paenibacillus pinihumi DSM 23905 JCM 16419, a genome-scale metabolic model of Paenibacillus pinihumi DSM 23905 JCM 16419. It holds 16 reactions and 28 genes.
The model file names no subsystems; reactions are grouped by the subsystem or pathway that their identifiers have in BiGG, VMH, KEGG or MetaCyc, so a group may be only a fragment of its pathway.

1. Enolase (ENO), EC 4.2.1.11
   D-Glycerate 2-phosphate <=> H2O + Phosphoenolpyruvate  (cytosol)
   Genes: WP_028559306.1

2. Pyruvate kinase (PYK), EC 2.7.1.40
   ADP + H+ + Phosphoenolpyruvate => ATP + Pyruvate  (cytosol)
   Genes: WP_028559380.1 or WP_028560764.1 or WP_028561911.1

3. L-lactate dehydrogenase (LDH_L), EC 1.1.1.27
   L-Lactate + NAD+ <=> H+ + NADH + Pyruvate  (cytosol)
   Genes: WP_028558908.1

4. Pyruvate dehydrogenase (PDH), EC 2.3.1.12
   CoA + NAD+ + Pyruvate => Acetyl-CoA + CO2 + NADH  (cytosol)
   Genes: (WP_028561138.1 and WP_028561139.1 and WP_028561140.1) or (WP_028561138.1 and WP_028561139.1 and WP_028561140.1 and WP_028561141.1)

5. Phosphoenolpyruvate synthase (PPS), EC 2.7.9.2
   ATP + H2O + Pyruvate => AMP + 2 H+ + Phosphoenolpyruvate + Phosphate  (cytosol)
   Genes: WP_028563445.1

6. Glycine-cleavage complex (GCCc), EC 1.8.1.4
   NAD+ + Dihydrolipolprotein => H+ + NADH + Lipoylprotein  (cytosol)
   Genes: WP_028561138.1

7. Hexokinase (D-glucose:ATP) (HEX1), EC 2.7.1.2
   ATP + D-Glucose => ADP + D-Glucose 6-phosphate + H+  (cytosol)
   Genes: WP_028559899.1 or WP_028560930.1 or WP_028563808.1

8. Glucose-6-phosphate isomerase (PGI), EC 5.3.1.9
   D-Glucose 6-phosphate <=> D-Fructose 6-phosphate  (cytosol)
   Genes: WP_028560456.1

9. Phosphofructokinase (PFK), EC 2.7.1.11
   ATP + D-Fructose 6-phosphate => ADP + D-Fructose 1,6-bisphosphate + H+  (cytosol)
   Genes: WP_028562487.1

10. Fructose-bisphosphate aldolase (FBA), EC 4.1.2.13
   D-Fructose 1,6-bisphosphate <=> Dihydroxyacetone phosphate + Glyceraldehyde 3-phosphate  (cytosol)
   Genes: WP_028560257.1 or WP_028561745.1 or WP_028562331.1

11. Triose-phosphate isomerase (TPI), EC 5.3.1.1
   Dihydroxyacetone phosphate <=> Glyceraldehyde 3-phosphate  (cytosol)
   Genes: WP_028559304.1

12. Glyceraldehyde-3-phosphate dehydrogenase (GAPD), EC 1.2.1.59
   Glyceraldehyde 3-phosphate + NAD+ + Phosphate <=> 3-Phospho-D-glyceroyl phosphate + H+ + NADH  (cytosol)
   Genes: WP_028559302.1 or WP_028559634.1

13. Phosphoglycerate mutase (PGM), EC 5.4.2.12
   D-Glycerate 2-phosphate <=> 3-Phospho-D-glycerate  (cytosol)
   Genes: WP_028563390.1 or WP_036709816.1 or WP_036710903.1

14. Glycogen phosphorylase (GLCP)
   Glycogen + Phosphate => D-Glucose 1-phosphate  (cytosol)

15. Glucose-1-phosphate adenylyltransferase (GLGC), EC 2.7.7.27
   ATP + D-Glucose 1-phosphate + H+ => ADPglucose + Diphosphate  (cytosol)
   Genes: WP_028559974.1 or WP_051236156.1

16. Glycogen synthase (ADPGlc) (GLCS1), EC 2.4.1.21
   ADPglucose => ADP + Glycogen + H+  (cytosol)
   Genes: WP_028561258.1 or WP_028563189.1